A KEGG organism pathway
Organism: Alkalicoccus halolimnae (Prokaryotes > Bacteria > Bacilli > Alkalicoccus)
Genes are placed on KEGG's reference pathway by orthology. The organism may not use every step.

Reactions:
Malonyl-CoA + Acyl-carrier protein => Malonyl-[acyl-carrier protein]. Malonyl-CoA + Acyl-carrier protein <=> CoA + Malonyl-[acyl-carrier protein] (R01626, EC 2.3.1.39). Catalysed by [acyl-carrier-protein] S-malonyltransferase: fabD (FTX54_009455).
Apo-[acyl-carrier protein] => Acyl-carrier protein. CoA + Apo-[acyl-carrier protein] <=> Adenosine 3',5'-bisphosphate + Acyl-carrier protein (R01625, EC 2.7.8.7). Catalysed by holo-[acyl-carrier protein] synthase: acpS (FTX54_003795).

Other genes on the map:
acpP (FTX54_009445): acyl carrier protein [K02078]

Compounds on the reference map, across all species:
Acetyl-CoA; D-Glucose; Malonyl-CoA; Acyl-carrier protein; alpha,alpha-Trehalose; Malonyl-[acyl-carrier protein]; Long-chain acyl-CoA; Apo-[acyl-carrier protein]; Long-chain acyl-[acyl-carrier protein]; Very-long-chain acyl-CoA; Glucose monomycolate; Very-long-chain alpha-carboxyacyl-CoA; Long-chain 3-oxoacyl-[acyl-carrier protein]; Long-chain (3R)-3-hydroxyacyl-[acyl-carrier protein]; Long-chain trans-2-enoyl-[acyl-carrier protein]; Very-long-chain acyl-[acyl-carrier protein]; Very-long-chain 3-oxoacyl-[acyl-carrier protein]; Very-long-chain (3R)-3-hydroxyacyl-[acyl-carrier protein]; Very-long-chain trans-2-enoyl-[acyl-carrier protein]; Ultra-long-chain mono-unsaturated acyl-[acyl-carrier protein]; Ultra-long-chain mono-unsaturated 3-oxo-fatty acyl-[acyl-carrier protein]; Ultra-long-chain mono-unsaturated (3R)-3-hydroxyacyl-[acyl-carrier protein]; Ultra-long-chain mono-unsaturated trans-2-enoyl-[acyl-carrier protein]; Ultra-long-chain di-unsaturated acyl-[acyl-carrier protein]; Ultra-long-chain di-unsaturated 3-oxo-fatty acyl-[acyl-carrier protein]; Ultra-long-chain di-unsaturated (3R)-3-hydroxyacyl-[acyl-carrier protein]; Ultra-long-chain di-unsaturated trans-2-enoyl-[acyl-carrier protein]; Meromycolic acid; Meromycoloyl-[acp Pks13]; Trehalose mycolic-beta-ketoester; Trehalose monomycolate; Trehalose dimycolate; Mycolic acid; mAGP

Name of this pathway: Mycolic acid biosynthesis - Alkalicoccus halolimnae
KEGG pathway ahal00074
Class: Metabolism > Lipid metabolism

Mycolic acids are alpha-alkyl, beta-hydroxy long-chain fatty acids, which are essential components of the cell walls of mycobacteria and related bacteria such as Nocardia and Rhodococcus. The structures of mycolic acids are composed of a meromycolic chain and an alpha-branch. Functional groups and carbon chain lengths vary depending on the genus, species and strain levels of bacteria. Corynebacteria also synthesize mycolic acids, called corynomycolic acids, which are shorter and less modified than mycobacterial mycolic acids. In mycobacteria, the biosynthetic pathway starts with de novo synthesis and elongation of fatty acids by FAS I and FAS II, respectively. FAS II products undergo further elongation, desaturation and modification to produce meromycolic acids, while carboxylation of very-long-chain acyl-CoA further elongated by FAS I yields carboxyacyl-CoA (alpha-branch). Mycolic beta-ketoester formed by condensation of the activated meromycolic chain and the carboxylated acyl chain, upon reduction, leads to the mature mycolate, TMM (trehalose monomycolate). Mycolyltransferase (Ag85) then catalyzes the transfer of a mycolate from TMM to the cell wall arabinogalactan and to other TMMs to form mAGP and TDM (trehalose dimycolate), respectively.

Related pathways:
Fatty acid biosynthesis; Starch and sucrose metabolism
